One subsystem of Gut microbiome atlas model msp_0309, a genome-scale metabolic model of unclassified Blautia (metagenomic species pangenome msp_0309): 16 reactions.
The model file names no subsystems; reactions are grouped by the subsystem or pathway that their identifiers have in BiGG, VMH, KEGG or MetaCyc, so a group may be only a fragment of its pathway.

- NH3 + Doxifluridine => H2O + H+ + 5'-Deoxy-5-fluorocytidine in the cytosol. 5'-deoxy-5-fluorocytidine aminohydrolase (EC 3.5.4.5), no gene assigned.
- Ribose 1-phosphate + 5-FU <=> Phosphate + H+ + 5-Fluorouridine in the cytosol. 5-fluorouridine:phosphate alpha-D-ribosyltransferase (EC 2.4.2.3), no gene assigned.
- ATP + 5-Fluorouridine <=> ADP + 5-Fluorouridine monophosphate in the cytosol. ATP:5-fluorouridine 5'-phosphotransferase (EC 2.7.1.48), no gene assigned.
- PRPP + 5-FU => PPi + 5-Fluorouridine monophosphate in the cytosol. 5-fluorouridine monophosphate:diphosphate (EC 2.4.2.10), no gene assigned.
- ATP + Floxuridine => ADP + 5-Fluorodeoxyuridine monophosphate in the cytosol. ATP:5-fluorodeoxyuridine 5'-phosphotransferase (EC 2.7.1.21), no gene assigned.
- PRPP + Mercaptopurine <=> PPi + 6-Thioinosine 5'-monophosphate in the cytosol. 6-thioinosine 5'-monophosphate:diphosphate (EC 2.4.2.8), no gene assigned.
- H2O + NAD + 6-Thioinosine 5'-monophosphate <=> NADH + H+ + 6-Thioxanthine 5'-monophosphate in the cytosol. 6-thioinosine 5'-monophosphate:NAD+ oxidoreductase (EC 1.1.1.205), no gene assigned.
- PRPP + 6-Methylmercaptopurine => PPi + 6-Methylthioinosine-5'-monophosphate in the cytosol. 6-methylthiopurine 5'-monophosphate ribonucleotide:diphosphate (EC 2.4.2.8), no gene assigned.
- PRPP + Thioguanine <=> PPi + 6-Thioguanosine monophosphate in the cytosol. 6-thioguanosine monophosphate:diphosphate (EC 2.4.2.8), no gene assigned.
- PPi + AMP + L-Glutamate + H+ + 6-Thioguanosine monophosphate => H2O + ATP + L-Glutamine + 6-Thioxanthine 5'-monophosphate in the cytosol. 6-thioxanthine 5'-monophosphate:L-glutamine amido-ligase (EC 6.3.5.2), no gene assigned.
- H2O + N-Acetylisoniazid <=> H+ + Isonicotinic acid + Acetylhydrazine in the cytosol. rxn11777 (EC 3.-.-.-, 3.5.1.-), no gene assigned.
- H2O + Isoniazid <=> Hydrazine + Isonicotinic acid in the cytosol. rxn11779, no gene assigned.
- H2O + SN-38G => Glucuronate + SN-38 in the cytosol. SN38 glucuronide glucuronosohydrolase (EC 3.2.1.31), no gene assigned.
- H2O + Capecitabine => CO2 + 5'-Deoxy-5-fluorocytidine + 1-Pentanol in the cytosol. capecitabine hydrolase (EC 3.1.1.1), no gene assigned.
- H2O + Irinotecan => H+ + SN-38 + 1,4'-Bipiperidine-1'-carboxylic acid in the cytosol. rxn12028 (EC 3.1.1.1), no gene assigned.
- H2O + NPC => H+ + SN-38 + 4-Amino-1-piperidinecarboxylic acid in the cytosol. rxn12030 (EC 3.1.1.1), no gene assigned.

Subsystem: Drug metabolism - other enzymes